Organism: Zostera marina
Source: ZmarinaCyc enzyme list, placed on PMN pathways by enzyme name (computationally predicted pathway/genome database)

Reactions in order:
1. (R)-lactate + H+ => methylglyoxal + H2O (EC 4.2.1.130)
   enzyme: glyoxalase, encoded by Zosma06g04790, Zosma06g20850

Genes (2): Zosma06g04790, Zosma06g20850

The pathway described above is: methylglyoxal degradation IX

Identifier: PWY-8458
Pathway class: Methylglyoxal Detoxification
Linked pathways: methylglyoxal -> L-threonine degradation III (to methylglyoxal)
Evidence in the reference record: experimental
